Organism: Arabidopsis thaliana
Source: MapMan bin assignment (Mercator4 X4, Ensembl Plants 39)

Genes assigned to this bin (12):
- AT1G17150 (Pectin lyase-like superfamily protein)
- AT1G43080 (Pectin lyase-like superfamily protein)
- AT1G43090 (Pectin lyase-like superfamily protein)
- AT1G43100 (Pectin lyase-like superfamily protein)
- AT1G78400 (Pectin lyase-like superfamily protein)
- AT2G15450 (Pectin lyase-like superfamily protein)
- AT2G15460 (Pectin lyase-like superfamily protein)
- AT2G15470 (Pectin lyase-like superfamily protein)
- AT2G26620 (Pectin lyase-like superfamily protein)
- AT2G33160 (glycoside hydrolase family 28 protein / polygalacturonase (pectinase) family protein)
- AT2G40310 (Pectin lyase-like superfamily protein)
- AT4G13760 (Pectin lyase-like superfamily protein)

MapMan bin: Cell wall > pectin > modification and degradation > pectin lyase
Identifier: 21.3.5.3
Parent bin: Cell wall > pectin > modification and degradation
